Organism: Amborella trichopoda
Source: MapMan bin assignment (PLAZA 5.0)

Genes assigned to this bin (1):
- ATR0320G046

MapMan bin: Coenzyme metabolism > chlorophyll metabolism > chlorophyll catabolism > PAO-phyllobilin pathway > pheophytin pheophorbide hydrolase (PPH)
Identifier: 7.13.2.5.2
Parent bin: Coenzyme metabolism > chlorophyll metabolism > chlorophyll catabolism > PAO-phyllobilin pathway
